Organism: Brachypodium distachyon
Source: MapMan bin assignment (PLAZA 5.0)

Genes assigned to this bin (1):
- LOC100839092 (carbamoyl-phosphate synthase large chain, chloroplastic)

MapMan bin: Amino acid metabolism > biosynthesis > glutamate family > glutamate-derived amino acids > arginine > carbamoyl phosphate synthetase heterodimer > large subunit
Identifier: 4.1.1.1.2.1.1
Parent bin: Amino acid metabolism > biosynthesis > glutamate family > glutamate-derived amino acids > arginine > carbamoyl phosphate synthetase heterodimer
